SORCS3: predicted functional interactions
Reactome functional interaction network. Organism: Homo sapiens.

SORCS3 has a predicted functional interaction (classifier score) with SORCS2 (0.92).